Pathway: Lysosome - Anguilla anguilla (European eel)
KEGG pathway aang04142
Organism: Anguilla anguilla (European eel) (Eukaryotes > Animals > Fishes > other Teleostei)
Derived from the reference map by orthology, which does not show that the pathway is active here.
Class: Cellular Processes > Transport and catabolism

[Genes]
* pikfyve (118223839): 1-phosphatidylinositol 3-phosphate 5-kinase isoform X1 [K00921; EC 2.7.1.150]
* lipf (118218755): lysosomal acid lipase/cholesteryl ester hydrolase [K01052; EC 3.1.1.13]
* ppt1 (118233279): palmitoyl-protein thioesterase 1 [K01074; EC 3.1.2.22]
* ppt2b (118233386): lysosomal thioesterase PPT2 [K01074; EC 3.1.2.22]
* 118233828: lysosomal thioesterase PPT2-A-like [K01074; EC 3.1.2.22]
* 118233889: lysosomal thioesterase PPT2-A-like [K01074; EC 3.1.2.22]
* nagpa (118234576): N-acetylglucosamine-1-phosphodiester alpha-N-acetylglucosaminidase [K01125; EC 3.1.4.45]
* galns (118227539): N-acetylgalactosamine-6-sulfatase [K01132; EC 3.1.6.4]
* 118219394: arylsulfatase A [K01134; EC 3.1.6.8]
* arsa (118231831): arylsulfatase A [K01134; EC 3.1.6.8]
* arsb (118213303): arylsulfatase B [K01135; EC 3.1.6.12]
* ids (118223704): iduronate 2-sulfatase [K01136; EC 3.1.6.13]
* 118218948: deoxyribonuclease-2-beta-like [K01158; EC 3.1.22.1]
* neu1 (118233765): sialidase-1 [K01186; EC 3.2.1.18]
* gla (118223101): alpha-galactosidase [K01189; EC 3.2.1.22]
* manba (118227345): beta-mannosidase [K01192; EC 3.2.1.25]
* gusb (118235632): beta-glucuronidase [K01195; EC 3.2.1.31]
* si:dkey-72l14.3 (118207978): glyco_hydro_56 domain-containing protein [K01197; EC 3.2.1.35]
* hyal2a (118208324): hyaluronidase-2 isoform X1 [K01197; EC 3.2.1.35]
* hyal3 (118208389): hyaluronidase-3 [K01197; EC 3.2.1.35]
* hyal1 (118208668): hyaluronidase-1 [K01197; EC 3.2.1.35]
* hyal2b (118211859): hyaluronidase-2 [K01197; EC 3.2.1.35]
* hyal4 (118231418): hyaluronidase-4 [K01197; EC 3.2.1.35]
* hyal6 (118231471): hyaluronoglucosaminidase 6 [K01197; EC 3.2.1.35]
* 118231864: hyaluronidase-5-like [K01197; EC 3.2.1.35]
* 118232068: hyaluronidase-5-like [K01197; EC 3.2.1.35]
* spam1 (118232069): hyaluronidase PH-20 [K01197; EC 3.2.1.35]
* gba1 (118211462): glucosylceramidase [K01201; EC 3.2.1.45]
* 118230365: galactosylceramidase [K01202; EC 3.2.1.46]
* naglu (118220693): alpha-N-acetylglucosaminidase [K01205; EC 3.2.1.50]
* idua (118206864): L-iduronidase [K01217; EC 3.2.1.76]
* ctsc (118209880): dipeptidyl peptidase 1 [K01275; EC 3.4.14.1]
* tpp1 (118226094): tripeptidyl-peptidase 1 [K01279; EC 3.4.14.9]
* ctsba (118230342): cathepsin B [K01363; EC 3.4.22.1]
* ctsla (118206787): cathepsin La isoform X1 [K01365; EC 3.4.22.15]
* ctsl.1 (118209637): cathepsin L.1 [K01365; EC 3.4.22.15]
* 118212152: cathepsin L1-like [K01365; EC 3.4.22.15]
* cts12 (118224771): cathepsin L1 [K01365; EC 3.4.22.15]
* 118226257: cathepsin L1-like isoform X1 [K01365; EC 3.4.22.15]
* ctsh (118215419): pro-cathepsin H [K01366; EC 3.4.22.16]
* 118220535: cathepsin S-like [K01368; EC 3.4.22.27]
* 118233653: cathepsin L1-like isoform X1 [K01368; EC 3.4.22.27]
* 118233655: cathepsin L1-like [K01368; EC 3.4.22.27]
* 118233657: cathepsin S-like [K01368; EC 3.4.22.27]
* lgmn (118214254): legumain [K01369; EC 3.4.22.34]
* ctsk (118213555): cathepsin K [K01371; EC 3.4.22.38]
* 118233651: cathepsin L1-like [K01371; EC 3.4.22.38]
* 118233652: cathepsin L1-like [K01371; EC 3.4.22.38]
* 118233656: cathepsin L1-like [K01371; EC 3.4.22.38]
* 118233658: cathepsin K-like [K01371; EC 3.4.22.38]
* 118233659: cathepsin K-like [K01371; EC 3.4.22.38]
* 118233660: cathepsin K-like [K01371; EC 3.4.22.38]
* 118234219: cathepsin K-like [K01371; EC 3.4.22.38]
* 118234220: cathepsin K-like [K01371; EC 3.4.22.38]
* ctsf (118222860): cathepsin F [K01373; EC 3.4.22.41]
* ctsd (118215248): cathepsin D [K01379; EC 3.4.23.5]
* napsa (118216291): napsin-A [K01379; EC 3.4.23.5]
* 118228397: cathepsin D [K01379; EC 3.4.23.5]
* nots (118219028): cathepsin E [K01382; EC 3.4.23.34]
* aga (118231382): N4-(beta-N-acetylglucosaminyl)-L-asparaginase [K01444; EC 3.5.1.26]
* sgsh (118221422): N-sulfoglucosamine sulfohydrolase [K01565; EC 3.10.1.1]
* 118234466: V-type proton ATPase subunit H-like isoform X1 [K02144]
* 118235026: V-type H+-transporting ATPase subunit A [K02145; EC 7.1.2.2]
* 118206201: V-type H+-transporting ATPase subunit B [K02147]
* atp6v1b2b (118212922): V-type H+-transporting ATPase subunit B [K02147]
* atp6v1b2a (118217970): V-type H+-transporting ATPase subunit B [K02147]
* 118231941: V-type H+-transporting ATPase subunit C [K02148]
* atp6v1c1b (118234677): V-type H+-transporting ATPase subunit C [K02148]
* 118237478: V-type H+-transporting ATPase subunit C [K02148]
* atp6v1d (118212929): V-type H+-transporting ATPase subunit D [K02149]
* 118231018: V-type proton ATPase subunit E 1-like [K02150]
* atp6v1f (118231006): V-type H+-transporting ATPase subunit F [K02151]
* atp6v0e2 (118218665): V-type H+-transporting ATPase subunit e [K02153]
* 118224406: V-type H+-transporting ATPase subunit e [K02153]
* 118236530: V-type H+-transporting ATPase subunit e [K02153]
* atp6v0a2b (118206428): V-type H+-transporting ATPase subunit a [K02154]
* 118212572: V-type H+-transporting ATPase subunit a [K02154]
* 118216658: V-type H+-transporting ATPase subunit a [K02154]
* atp6v0a1a (118220769): V-type H+-transporting ATPase subunit a [K02154]
* si:ch73-173p19.2 (118226167): V-type H+-transporting ATPase subunit a [K02154]
* 118232390: V-type H+-transporting ATPase subunit a [K02154]
* 118217199: V-type H+-transporting ATPase 16kDa proteolipid subunit [K02155]
* atp6v0cb (118221610): V-type H+-transporting ATPase 16kDa proteolipid subunit [K02155]
* atp6v0b (118230259): V-type H+-transporting ATPase 21kDa proteolipid subunit [K03661]
* 118208313: V-type H+-transporting ATPase S1 subunit [K03662]
* atp6ap1a (118211211): V-type H+-transporting ATPase S1 subunit [K03662]
* lamtor3 (118227020): ragulator complex protein LAMTOR3 [K04370]
* clta (118228061): clathrin light chain A [K04644]
* 118230990: clathrin light chain A [K04644]
* cltb (118223143): clathrin light chain B [K04645]
* cltcl1 (118206644): clathrin heavy chain [K04646]
* 118209554: clathrin heavy chain [K04646]
* cltca (118235616): clathrin heavy chain [K04646]
* mcoln1b (118217225): mucolipin-1 isoform X1 [K04992]
* mcoln1a (118221400): mucolipin-1a [K04992]
* mcoln2 (118225853): mucolipin-2 isoform X1 [K04993]
* mcoln3b (118224887): mucolipin-3 isoform X1 [K04994]
* 118228868: mucolipin-3-like isoform X1 [K04994]
* clcn7 (118216959): H(+)\/Cl(-) exchange transporter 7 isoform X1 [K05016]
* 118221004: H(+)\/Cl(-) exchange transporter 7-like [K05016]
* tlr3 (118227723): toll-like receptor 3 isoform X1 [K05401]
* tlr9 (118208268): toll-like receptor 7 [K05404]
* tlr7 (118213765): toll-like receptor 7 [K05404]
* abca2 (118237222): ATP-binding cassette sub-family A member 2 isoform X1 [K05642]
* abca5 (118221656): ATP-binding cassette sub-family A member 5 [K05648]
* abcb9 (118237207): ATP-binding cassette sub-family B member 9 [K05656]
* pla2g15 (118215009): phospholipase A2 group XV isoform X1 [K06129; EC 3.1.1.5]
* cd63 (118208650): CD63 antigen [K06497]
* 118211223: CD63 antigen [K06497]
* si:ch211-212k18.7 (118223568): CD68 antigen [K06501]
* lamp1a (118213977): lysosomal-associated membrane protein 1/2 [K06528]
* lamp2 (118222584): lysosomal-associated membrane protein 1/2 [K06528]
* cd164 (118230248): CD164 antigen [K06546]
* 118234097: CD164 antigen [K06546]
* lamp3 (118225526): lysosomal-associated membrane protein 3 [K06562]
* igf2r (118229749): insulin-like growth factor 2 receptor [K06564]
* mtor (118207974): serine\/threonine-protein kinase mTOR isoform X1 [K07203; EC 2.7.11.1]
* rab7b (118206546): Ras-related protein Rab-7A [K07897; EC 3.6.5.2]
* 118207699: Ras-related protein Rab-7A [K07897; EC 3.6.5.2]
* rab7a (118211183): Ras-related protein Rab-7A [K07897; EC 3.6.5.2]
* zgc:100918 (118213405): Ras-related protein Rab-7A [K07897; EC 3.6.5.2]
* arl8ba (118207655): ADP-ribosylation factor-like protein 8 [K07955]
* 118208241: ADP-ribosylation factor-like protein 8 [K07955]
* arl8a (118210706): ADP-ribosylation factor-like protein 8 [K07955]
* arl8bb (118210920): ADP-ribosylation factor-like protein 8 [K07955]
* 118207106: solute carrier family 2, facilitated glucose transporter member 6-like isoform X1 [K08144]
* 118219415: solute carrier family 2, facilitated glucose transporter member 6-like isoform X1 [K08144]
* gnptab (118218692): UDP-N-acetylglucosamine-lysosomal-enzyme [K08239; EC 2.7.8.17]
* mlst8 (118219510): target of rapamycin complex subunit LST8 [K08266]
* bloc1s4 (118232879): biogenesis of lysosome-related organelles complex 1 subunit 4 [K08366]
* stx17 (118208110): syntaxin 17 [K08491]
* snap29 (118237440): synaptosomal-associated protein 29 [K08509]
* vamp8 (118206650): vesicle-associated membrane protein 8 [K08512]
* si:ch73-234b20.5 (118213067): vesicle-associated membrane protein 8 [K08512]
* 118210990: cathepsin X [K08568; EC 3.4.18.1]
* 118232826: cathepsin X [K08568; EC 3.4.18.1]
* tfe3a (118207766): transcription factor E3 [K09105]
* mitfa (118211220): microphthalmia-associated transcription factor [K09455]
* gnptg (118221138): N-acetylglucosamine-1-phosphate transferase, gamma subunit [K10087]
* m6pr (118233727): cation-dependent mannose-6-phosphate receptor [K10089]
* 118213660: toll-like receptor 8 [K10170]
* si:dkey-192p21.6 (118217947): heparan-alpha-glucosaminide N-acetyltransferase [K10532; EC 2.3.1.78]
* hgsnat (118227356): heparan-alpha-glucosaminide N-acetyltransferase [K10532; EC 2.3.1.78]
* telo2 (118217134): telomere length regulation protein TEL2 homolog [K11137]
* ap2a1 (118216526): AP-2 complex subunit alpha [K11824]
* 118220647: AP-2 complex subunit alpha [K11824]
* ap2b1 (118235709): AP-2 complex subunit beta-1 [K11825]
* ap2m1b (118209695): AP-2 complex subunit mu-1 [K11826]
* 118228828: AP-2 complex subunit mu-1 [K11826]
* ap2s1 (118209092): AP-2 complex subunit sigma-1 [K11827]
* slc17a5 (118218477): sialin [K12301]
* 118221630: sialin-like [K12301]
* si:ch1073-513e17.1 (118233274): sialin isoform X1 [K12301]
* entpd4 (118206879): ectonucleoside triphosphate diphosphohydrolase 4 isoform X1 [K12305; EC 3.6.1.6]
* 118224520: major facilitator superfamily domain-containing protein 8-like [K12307]
* 118230476: major facilitator superfamily domain-containing protein 8-like isoform X1 [K12307]
* mfsd8 (118232516): major facilitator superfamily domain-containing protein 8 [K12307]
* glb1 (118227611): beta-galactosidase [K12309; EC 3.2.1.23]
* ctbs (118225323): di-N-acetylchitobiase [K12310; EC 3.2.1.-]
* man2b1 (118221182): lysosomal alpha-mannosidase [K12311; EC 3.2.1.24]
* gaa (118216332): lysosomal alpha-glucosidase [K12316; EC 3.2.1.20]
* si:ch73-12o23.1 (118221225): lysosomal alpha-glucosidase [K12316; EC 3.2.1.20]
* asah1b (118228465): acid ceramidase [K12348; EC 3.5.1.23]
* smpd1 (118235627): sphingomyelin phosphodiesterase [K12350; EC 3.1.4.12]
* cln6b (118215158): ceroid-lipofuscinosis neuronal protein 6 [K12359]
* cln8 (118233871): ceroid-lipofuscinosis neuronal protein 8 [K12360]
* hexb (118212132): beta-hexosaminidase subunit beta isoform X1 [K12373; EC 3.2.1.52]
* 118215567: beta-hexosaminidase subunit alpha-like [K12373; EC 3.2.1.52]
* 118227057: beta-hexosaminidase subunit alpha-like [K12373; EC 3.2.1.52]
* sftpbb (118206261): saposin [K12382]
* 118213026: saposin [K12382]
* psap (118218104): saposin [K12382]
* 118223696: ganglioside GM2 activator [K12383]
* 118212562: lysosome membrane protein 2 [K12384]
* scarb2c (118212564): lysosome membrane protein 2 [K12384]
* scarb2a (118237242): lysosome membrane protein 2 [K12384]
* npc1 (118233938): NPC intracellular cholesterol transporter 1 [K12385]
* ctns (118225101): cystinosin [K12386]
* laptm4a (118210933): lysosomal-associated transmembrane protein [K12387]
* 118223185: lysosomal-associated transmembrane protein [K12387]
* laptm4b (118233074): lysosomal-associated transmembrane protein [K12387]
* 118208294: sortilin [K12388]
* sort1a (118210913): sortilin [K12388]
* si:dkey-159a18.1 (118231676): sortilin [K12388]
* cln3 (118216740): battenin [K12389]
* cln5 (118213734): ceroid-lipofuscinosis neuronal protein 5 [K12390]
* ap1g1 (118215374): AP-1 complex subunit gamma-1 [K12391]
* 118227354: AP-1 complex subunit gamma-1 [K12391]
* ap1g2 (118233965): AP-1 complex subunit gamma-1 [K12391]
* ap1b1 (118206495): AP-1 complex subunit beta-1 [K12392]
* ap1m2 (118219478): AP-1 complex subunit mu [K12393]
* ap1m3 (118225351): AP-1 complex subunit mu [K12393]
* 118226444: AP-1 complex subunit mu [K12393]
* 118230845: AP-1 complex subunit mu [K12393]
* 118213766: AP-1 complex subunit sigma 1/2 [K12394]
* ap1s1 (118223281): AP-1 complex subunit sigma 1/2 [K12394]
* ap1s2 (118223833): AP-1 complex subunit sigma 1/2 [K12394]
* 118236257: AP-1 complex subunit sigma 1/2 [K12394]
* ap1s3a (118209861): AP-1 complex subunit sigma-3 [K12395]
* 118229606: AP-1 complex subunit sigma-3 [K12395]
* 118225611: AP-3 complex subunit delta [K12396]
* ap3d1 (118229575): AP-3 complex subunit delta [K12396]
* ap3b1a (118212894): AP-3 complex subunit beta [K12397]
* 118215438: AP-3 complex subunit beta [K12397]
* ap3m2 (118206230): AP-3 complex subunit mu [K12398]
* ap3m1 (118218074): AP-3 complex subunit mu [K12398]
* ap4e1 (118215366): AP-4 complex subunit epsilon-1 [K12400]
* ap4b1 (118207629): AP-4 complex subunit beta-1 [K12401]
* ap4m1 (118236612): AP-4 complex subunit mu-1 [K12402]
* ap4s1 (118222581): AP-4 complex subunit sigma-1 [K12403]
* ctsa (118211793): lysosomal protective protein [K13289; EC 3.4.16.5]
* si:ch211-122f10.4 (118226845): lysosomal protective protein [K13289; EC 3.4.16.5]
* 118206685: NPC intracellular cholesterol transporter 2-like [K13443]
* sumf1 (118208471): formylglycine-generating enzyme [K13444; EC 1.8.3.7]
* tpcn2 (118227181): two pore calcium channel protein 2 [K14077]
* slc36a4 (118210148): proton-coupled amino acid transporter 4 isoform X1 [K14209]
* slc36a1 (118223278): proton-coupled amino acid transporter 1 [K14209]
* 118236368: proton-coupled amino acid transporter 1-like isoform X1 [K14209]
* acp5a (118220730): tartrate-resistant acid phosphatase type 5 [K14379; EC 3.1.3.2]
* acp5b (118225137): tartrate-resistant acid phosphatase type 5 [K14379; EC 3.1.3.2]
* acp2 (118227703): lysosomal acid phosphatase [K14410; EC 3.1.3.2]
* slc15a4 (118206555): solute carrier family 15 member 4 [K14638]
* slc38a9 (118213423): sodium-coupled neutral amino acid transporter 9 isoform X1 [K14995]
* slc29a3 (118217568): equilibrative nucleoside transporter 3 [K15014]
* slc29a1a (118217935): equilibrative nucleoside transporter 1a [K15014]
* 118220624: equilibrative nucleoside transporter 1-like [K15014]
* 118223737: equilibrative nucleoside transporter 2-like [K15014]
* 118235644: equilibrative nucleoside transporter 2 [K15014]
* 118208728: transcription factor EB [K15590]
* tfeb (118211261): LOW QUALITY PROTEIN: transcription factor EB [K15590]
* akt1s1 (118216957): proline-rich AKT1 substrate 1 [K16184]
* rragca (118210335): Ras-related GTP-binding protein C/D [K16186]
* 118234653: Ras-related GTP-binding protein C/D [K16186]
* lamtor5 (118207931): ragulator complex protein LAMTOR5 [K16344]
* bloc1s2 (118225001): biogenesis of lysosome-related organelles complex 1 subunit 2 [K16750]
* 118206696: two pore calcium channel protein 1-like isoform X1 [K16896]
* 118212486: two pore calcium channel protein 1-like [K16896]
* vps26b (118209654): vacuolar protein sorting-associated protein 26A/B [K18466]
* vps26a (118218200): vacuolar protein sorting-associated protein 26A/B [K18466]
* 118221267: vacuolar protein sorting-associated protein 26A/B [K18466]
* vps26bl (118235097): vacuolar protein sorting-associated protein 26A/B [K18466]
* vps29 (118212962): vacuolar protein sorting-associated protein 29 [K18467]
* 118215054: vacuolar protein sorting-associated protein 35 [K18468]
* vps35 (118227418): vacuolar protein sorting-associated protein 35 [K18468]
* ap5b1 (118210903): AP-5 complex subunit beta-1 [K19022]
* ap5s1 (118227414): AP-5 complex subunit sigma-1 [K19024]
* ap5z1 (118216633): AP-5 complex subunit zeta-1 [K19025]
* spg11 (118214771): spatacsin [K19026]
* zfyve26 (118214921): zinc finger FYVE domain-containing protein 26 [K19027]
* litaf (118216571): lipopolysaccharide-induced tumor necrosis factor-alpha factor [K19363]
* vps13a (118206246): vacuolar protein sorting-associated protein 13A/C [K19525]
* vps13c (118226825): vacuolar protein sorting-associated protein 13A/C [K19525]
* snapin (118233603): SNARE-associated protein Snapin [K20002]
* osbpl2b (118207747): oxysterol-binding protein-related protein 1/2 [K20174]
* 118211186: oxysterol-binding protein-related protein 1/2 [K20174]
* osbpl1a (118224879): oxysterol-binding protein-related protein 1/2 [K20174]
* 118234684: oxysterol-binding protein-related protein 1/2 [K20174]
* vps11 (118235178): vacuolar protein sorting-associated protein 11 [K20179]
* vps16 (118214192): vacuolar protein sorting-associated protein 16 [K20180]
* 118230294: vacuolar protein sorting-associated protein 18 homolog [K20181]
* vps33a (118206897): vacuolar protein sorting-associated protein 33A [K20182]
* vps39 (118225774): Vam6/Vps39-like protein vacuolar protein sorting-associated protein 39 [K20183]
* vps41 (118226088): vacuolar protein sorting-associated protein 41 [K20184]
* bloc1s1 (118211973): biogenesis of lysosome-related organelles complex 1 subunit 1 [K20185]
* bloc1s5 (118226626): biogenesis of lysosome-related organelles complex 1 subunit 5 [K20187]
* bloc1s6 (118227082): biogenesis of lysosome-related organelles complex 1 subunit 6 [K20188]
* 118234330: dysbindin [K20189]
* dtnbp1a (118236170): dysbindin [K20189]
* lamtor1 (118210395): ragulator complex protein LAMTOR1 [K20397]
* 118235459: ragulator complex protein LAMTOR1 [K20397]
* lamtor2 (118212687): ragulator complex protein LAMTOR2 [K20398]
* lamtor4 (118218786): ragulator complex protein LAMTOR4 [K20399]
* si:dkeyp-97e7.9 (118211846): DEP domain-containing mTOR-interacting protein [K20402]
* deptor (118231596): DEP domain-containing mTOR-interacting protein [K20402]
* 118233806: DEP domain-containing mTOR-interacting protein [K20402]
* tti1 (118207631): TELO2-interacting protein 1 homolog [K20403]
* osbp (118227933): oxysterol-binding protein 1 [K20456]
* 118214235: oxysterol-binding protein-related protein 3/6/7 [K20463]
* 118217405: oxysterol-binding protein-related protein 3/6/7 [K20463]
* osbpl7 (118220127): oxysterol-binding protein-related protein 3/6/7 [K20463]
* osbpl6 (118223056): oxysterol-binding protein-related protein 3/6/7 [K20463]
* osbpl3b (118234658): oxysterol-binding protein-related protein 3/6/7 [K20463]
* osbpl5 (118227400): oxysterol-binding protein-related protein 5 isoform X1 [K20464]
* borcs5 (118219387): BLOC-1 related complex subunit 5 [K20819]
* borcs6 (118208649): BLOC-1 related complex subunit 6 [K20820]
* borcs7 (118218512): BLOC-1 related complex subunit 7 [K20821]
* 118219829: BLOC-1 related complex subunit 7 [K20821]
* borcs8 (118226467): BLOC-1 related complex subunit 8 [K20822]
* 118208182: natural resistance-associated macrophage protein 2-like isoform X1 [K21398]
* slc11a2 (118210585): natural resistance-associated macrophage protein 2 isoform X1 [K21398]
* fig4a (118229721): phosphatidylinositol 3,5-bisphosphate 5-phosphatase [K22913; EC 3.1.3.-]
* plekhm1 (118220930): pleckstrin homology domain-containing family M member 1 [K23282]
* ostm1 (118230639): osteopetrosis-associated transmembrane protein 1 [K23863]
* dmxl1 (118206735): dmX-like protein 1 isoform X1 [K24155]
* 118227401: dmX-like protein 2 isoform X1 [K24155]
* rogdi (118220195): protein rogdi [K24628]
* 118212409: rabconnectin-3b [K24738]
* tmem175 (118206403): endosomal/lysosomal potassium channel TMEM175 isoform X1 [K24915]
* 118213278: endosomal/lysosomal potassium channel TMEM175-like [K24915]
* ncoa7b (118229707): nuclear receptor coactivator 7 [K25442]
* si:ch211-15d5.11 (118234285): nuclear receptor coactivator 7 [K25442]
* lyset (118212737): lysosomal enzyme trafficking factor [K26747]
* 118229491: lysosomal enzyme trafficking factor [K26747]
* gpr155a (118224154): lysosomal cholesterol signaling protein [K28455]
